D-alanine biosynthesis in Thermosulfurimonas marina

Class: Amino-acid biosynthesis. Proteins placed by automatic annotation (unreviewed entries).

Sub-pathway: D-alanine from L-alanine
Step 1 of 1: alanine racemase (EC 5.1.1.1). Genes: alr (FVE67_08825, A0A6H1WUI9)
  L-alanine = D-alanine [RHEA:20249]
